LOC_Os01g66270 targets (part 1 of 9)
Oryza sativa Japonica Group, PlantRegMap

Genes with the motif in their promoter (14772):
60SP0, CCZ1, CFL1, ChrSy.fgenesh.gene.13, ChrSy.fgenesh.gene.23, ChrSy.fgenesh.gene.24, ChrSy.fgenesh.gene.26, ChrSy.fgenesh.gene.27, ChrSy.fgenesh.gene.28, ChrSy.fgenesh.gene.30, ChrSy.fgenesh.gene.33, ChrSy.fgenesh.gene.49, ChrSy.fgenesh.gene.6, ChrSy.fgenesh.gene.66, ChrSy.fgenesh.gene.69, ChrSy.fgenesh.gene.7, ChrSy.fgenesh.gene.70, ChrSy.fgenesh.gene.71, ChrSy.fgenesh.gene.74, ChrSy.fgenesh.gene.8, ChrSy.fgenesh.gene.80, ChrSy.fgenesh.gene.83, ChrSy.fgenesh.gene.85, ChrUn.fgenesh.gene.17, ChrUn.fgenesh.gene.19,
ChrUn.fgenesh.gene.27, ChrUn.fgenesh.gene.33, ChrUn.fgenesh.gene.52, ChrUn.fgenesh.gene.54, ChrUn.fgenesh.gene.63, ChrUn.fgenesh.gene.65, ChrUn.fgenesh.gene.66, ChrUn.fgenesh.gene.68, ChrUn.fgenesh.gene.69, ChrUn.fgenesh.gene.71, ChrUn.fgenesh.gene.73, ChrUn.fgenesh.gene.74, ChrUn.fgenesh.gene.78, ChrUn.fgenesh.gene.79, ChrUn.fgenesh.gene.81, ChrUn.fgenesh.gene.83, ChrUn.fgenesh.gene.85, ChrUn.fgenesh.gene.86, ChrUn.fgenesh.gene.87, ChrUn.fgenesh.gene.88, ChrUn.fgenesh.gene.92, ChrUn.fgenesh.gene.96, CSB, CWZF7, EIF4A3A,
FEN1A, KIN14I, KIN7J, LOC_Os01g01019, LOC_Os01g01030, LOC_Os01g01060, LOC_Os01g01110, LOC_Os01g01115, LOC_Os01g01130, LOC_Os01g01190, LOC_Os01g01302, LOC_Os01g01340, LOC_Os01g01369, LOC_Os01g01380, LOC_Os01g01410, LOC_Os01g01420, LOC_Os01g01440, LOC_Os01g01500, LOC_Os01g01510, LOC_Os01g01540, LOC_Os01g01550, LOC_Os01g01570, LOC_Os01g01580, LOC_Os01g01620, LOC_Os01g01670,
LOC_Os01g01730, LOC_Os01g01760, LOC_Os01g01830, LOC_Os01g01900, LOC_Os01g01910, LOC_Os01g01930, LOC_Os01g02070, LOC_Os01g02139, LOC_Os01g02180, LOC_Os01g02200, LOC_Os01g02310, LOC_Os01g02320, LOC_Os01g02334, LOC_Os01g02470, LOC_Os01g02480, LOC_Os01g02580, LOC_Os01g02720, LOC_Os01g02860, LOC_Os01g02980, LOC_Os01g02990, LOC_Os01g03020, LOC_Os01g03030, LOC_Os01g03050, LOC_Os01g03070, LOC_Os01g03110,
LOC_Os01g03210, LOC_Os01g03250, LOC_Os01g03280, LOC_Os01g03380, LOC_Os01g03410, LOC_Os01g03464, LOC_Os01g03510, LOC_Os01g03650, LOC_Os01g03660, LOC_Os01g03770, LOC_Os01g03820, LOC_Os01g03860, LOC_Os01g03900, LOC_Os01g03940, LOC_Os01g03960, LOC_Os01g03970, LOC_Os01g03980, LOC_Os01g04090, LOC_Os01g04110, LOC_Os01g04130, LOC_Os01g04250, LOC_Os01g04260, LOC_Os01g04600, LOC_Os01g04660, LOC_Os01g04680,
LOC_Os01g04720, LOC_Os01g04730, LOC_Os01g04790, LOC_Os01g04860, LOC_Os01g04900, LOC_Os01g04910, LOC_Os01g05000, LOC_Os01g05060, LOC_Os01g05120, LOC_Os01g05140, LOC_Os01g05200, LOC_Os01g05220, LOC_Os01g05250, LOC_Os01g05280, LOC_Os01g05289, LOC_Os01g05340, LOC_Os01g05350, LOC_Os01g05440, LOC_Os01g05450, LOC_Os01g05460, LOC_Os01g05470, LOC_Os01g05500, LOC_Os01g05510, LOC_Os01g05530, LOC_Os01g05540,
LOC_Os01g05550, LOC_Os01g05560, LOC_Os01g05580, LOC_Os01g05680, LOC_Os01g05770, LOC_Os01g05850, LOC_Os01g05860, LOC_Os01g05870, LOC_Os01g06000, LOC_Os01g06050, LOC_Os01g06080, LOC_Os01g06110, LOC_Os01g06140, LOC_Os01g06240, LOC_Os01g06250, LOC_Os01g06290, LOC_Os01g06330, LOC_Os01g06350, LOC_Os01g06370, LOC_Os01g06380, LOC_Os01g06430, LOC_Os01g06440, LOC_Os01g06454, LOC_Os01g06460, LOC_Os01g06510,
LOC_Os01g06540, LOC_Os01g06550, LOC_Os01g06570, LOC_Os01g06610, LOC_Os01g06650, LOC_Os01g06680, LOC_Os01g06750, LOC_Os01g06810, LOC_Os01g06940, LOC_Os01g06970, LOC_Os01g06980, LOC_Os01g06990, LOC_Os01g07000, LOC_Os01g07010, LOC_Os01g07050, LOC_Os01g07060, LOC_Os01g07080, LOC_Os01g07110, LOC_Os01g07120, LOC_Os01g07140, LOC_Os01g07160, LOC_Os01g07170, LOC_Os01g07320, LOC_Os01g07364, LOC_Os01g07382,
LOC_Os01g07430, LOC_Os01g07490, LOC_Os01g07500, LOC_Os01g07590, LOC_Os01g07640, LOC_Os01g07670, LOC_Os01g07680, LOC_Os01g07810, LOC_Os01g07870, LOC_Os01g07880, LOC_Os01g07950, LOC_Os01g08010, LOC_Os01g08020, LOC_Os01g08150, LOC_Os01g08180, LOC_Os01g08280, LOC_Os01g08290, LOC_Os01g08320, LOC_Os01g08360, LOC_Os01g08440, LOC_Os01g08470, LOC_Os01g08560, LOC_Os01g08570, LOC_Os01g08580, LOC_Os01g08590,
LOC_Os01g08610, LOC_Os01g08640, LOC_Os01g08670, LOC_Os01g08680, LOC_Os01g08700, LOC_Os01g08770, LOC_Os01g08790, LOC_Os01g08820, LOC_Os01g08830, LOC_Os01g08850, LOC_Os01g08880, LOC_Os01g08940, LOC_Os01g08960, LOC_Os01g08990, LOC_Os01g09020, LOC_Os01g09060, LOC_Os01g09110, LOC_Os01g09130, LOC_Os01g09140, LOC_Os01g09160, LOC_Os01g09212, LOC_Os01g09230, LOC_Os01g09246, LOC_Os01g09252, LOC_Os01g09260,
LOC_Os01g09270, LOC_Os01g09280, LOC_Os01g09290, LOC_Os01g09310, LOC_Os01g09340, LOC_Os01g09350, LOC_Os01g09400, LOC_Os01g09420, LOC_Os01g09430, LOC_Os01g09460, LOC_Os01g09500, LOC_Os01g09510, LOC_Os01g09530, LOC_Os01g09560, LOC_Os01g09610, LOC_Os01g09650, LOC_Os01g09660, LOC_Os01g09665, LOC_Os01g09680, LOC_Os01g09720, LOC_Os01g09750, LOC_Os01g09760, LOC_Os01g09770, LOC_Os01g09830, LOC_Os01g09870,
LOC_Os01g09880, LOC_Os01g09930, LOC_Os01g09970, LOC_Os01g10000, LOC_Os01g10010, LOC_Os01g10040, LOC_Os01g10060, LOC_Os01g10090, LOC_Os01g10100, LOC_Os01g10150, LOC_Os01g10180, LOC_Os01g10230, LOC_Os01g10240, LOC_Os01g10260, LOC_Os01g10270, LOC_Os01g10280, LOC_Os01g10290, LOC_Os01g10300, LOC_Os01g10310, LOC_Os01g10320, LOC_Os01g10340, LOC_Os01g10350, LOC_Os01g10420, LOC_Os01g10470, LOC_Os01g10480,
LOC_Os01g10490, LOC_Os01g10560, LOC_Os01g10580, LOC_Os01g10600, LOC_Os01g10610, LOC_Os01g10630, LOC_Os01g10650, LOC_Os01g10670, LOC_Os01g10750, LOC_Os01g10760, LOC_Os01g10780, LOC_Os01g10790, LOC_Os01g10820, LOC_Os01g10850, LOC_Os01g10930, LOC_Os01g10940, LOC_Os01g10960, LOC_Os01g11000, LOC_Os01g11020, LOC_Os01g11040, LOC_Os01g11080, LOC_Os01g11170, LOC_Os01g11260, LOC_Os01g11340, LOC_Os01g11350,
LOC_Os01g11360, LOC_Os01g11500, LOC_Os01g11580, LOC_Os01g11740, LOC_Os01g11770, LOC_Os01g11780, LOC_Os01g11820, LOC_Os01g11830, LOC_Os01g11850, LOC_Os01g11970, LOC_Os01g12020, LOC_Os01g12090, LOC_Os01g12120, LOC_Os01g12140, LOC_Os01g12180, LOC_Os01g12220, LOC_Os01g12230, LOC_Os01g12240, LOC_Os01g12270, LOC_Os01g12360, LOC_Os01g12381, LOC_Os01g12390, LOC_Os01g12430, LOC_Os01g12460, LOC_Os01g12464,
LOC_Os01g12470, LOC_Os01g12480, LOC_Os01g12490, LOC_Os01g12500, LOC_Os01g12520, LOC_Os01g12540, LOC_Os01g12550, LOC_Os01g12590, LOC_Os01g12610, LOC_Os01g12650, LOC_Os01g12690, LOC_Os01g12780, LOC_Os01g12800, LOC_Os01g12860, LOC_Os01g12870, LOC_Os01g12880, LOC_Os01g12890, LOC_Os01g12920, LOC_Os01g12940, LOC_Os01g13010, LOC_Os01g13030, LOC_Os01g13050, LOC_Os01g13080, LOC_Os01g13100, LOC_Os01g13150,
LOC_Os01g13170, LOC_Os01g13200, LOC_Os01g13270, LOC_Os01g13310, LOC_Os01g13320, LOC_Os01g13330, LOC_Os01g13350, LOC_Os01g13420, LOC_Os01g13450, LOC_Os01g13460, LOC_Os01g13490, LOC_Os01g13550, LOC_Os01g13590, LOC_Os01g13620, LOC_Os01g13680, LOC_Os01g13700, LOC_Os01g13720, LOC_Os01g13730, LOC_Os01g13760, LOC_Os01g13800, LOC_Os01g13810, LOC_Os01g13820, LOC_Os01g13830, LOC_Os01g13840, LOC_Os01g13870,
LOC_Os01g13930, LOC_Os01g13960, LOC_Os01g14070, LOC_Os01g14110, LOC_Os01g14120, LOC_Os01g14130, LOC_Os01g14170, LOC_Os01g14180, LOC_Os01g14190, LOC_Os01g14220, LOC_Os01g14230, LOC_Os01g14270, LOC_Os01g14280, LOC_Os01g14310, LOC_Os01g14320, LOC_Os01g14330, LOC_Os01g14340, LOC_Os01g14410, LOC_Os01g14440, LOC_Os01g14510, LOC_Os01g14540, LOC_Os01g14730, LOC_Os01g14750, LOC_Os01g14800, LOC_Os01g14820,
LOC_Os01g14830, LOC_Os01g14840, LOC_Os01g14880, LOC_Os01g14890, LOC_Os01g14900, LOC_Os01g14926, LOC_Os01g14932, LOC_Os01g14940, LOC_Os01g14960, LOC_Os01g14970, LOC_Os01g15180, LOC_Os01g15210, LOC_Os01g15270, LOC_Os01g15290, LOC_Os01g15390, LOC_Os01g15399, LOC_Os01g15420, LOC_Os01g15510, LOC_Os01g15520, LOC_Os01g15530, LOC_Os01g15550, LOC_Os01g15760, LOC_Os01g15780, LOC_Os01g15790, LOC_Os01g15800,
LOC_Os01g15850, LOC_Os01g15860, LOC_Os01g15910, LOC_Os01g15920, LOC_Os01g15934, LOC_Os01g15950, LOC_Os01g16010, LOC_Os01g16020, LOC_Os01g16030, LOC_Os01g16100, LOC_Os01g16146, LOC_Os01g16200, LOC_Os01g16210, LOC_Os01g16230, LOC_Os01g16310, LOC_Os01g16320, LOC_Os01g16330, LOC_Os01g16340, LOC_Os01g16360, LOC_Os01g16414, LOC_Os01g16440, LOC_Os01g16490, LOC_Os01g16510, LOC_Os01g16530, LOC_Os01g16550,
LOC_Os01g16590, LOC_Os01g16620, LOC_Os01g16640, LOC_Os01g16670, LOC_Os01g16714, LOC_Os01g16750, LOC_Os01g16790, LOC_Os01g16890, LOC_Os01g16900, LOC_Os01g16910, LOC_Os01g16920, LOC_Os01g16930, LOC_Os01g17000, LOC_Os01g17010, LOC_Os01g17020, LOC_Os01g17030, LOC_Os01g17065, LOC_Os01g17130, LOC_Os01g17150, LOC_Os01g17180, LOC_Os01g17300, LOC_Os01g17410, LOC_Os01g17420, LOC_Os01g17430, LOC_Os01g17980,
LOC_Os01g18000, LOC_Os01g18010, LOC_Os01g18030, LOC_Os01g18060, LOC_Os01g18070, LOC_Os01g18130, LOC_Os01g18140, LOC_Os01g18150, LOC_Os01g18160, LOC_Os01g18200, LOC_Os01g18230, LOC_Os01g18250, LOC_Os01g18310, LOC_Os01g18320, LOC_Os01g18340, LOC_Os01g18350, LOC_Os01g18375, LOC_Os01g18400, LOC_Os01g18410, LOC_Os01g18470, LOC_Os01g18500, LOC_Os01g18530, LOC_Os01g18560, LOC_Os01g18584, LOC_Os01g18670,
LOC_Os01g18680, LOC_Os01g18720, LOC_Os01g18744, LOC_Os01g18770, LOC_Os01g18790, LOC_Os01g18850, LOC_Os01g18860, LOC_Os01g18880, LOC_Os01g18950, LOC_Os01g18970, LOC_Os01g18980, LOC_Os01g19000, LOC_Os01g19010, LOC_Os01g19050, LOC_Os01g19080, LOC_Os01g19140, LOC_Os01g19150, LOC_Os01g19160, LOC_Os01g19170, LOC_Os01g19190, LOC_Os01g19210, LOC_Os01g19230, LOC_Os01g19250, LOC_Os01g19270, LOC_Os01g19340,
LOC_Os01g19350, LOC_Os01g19420, LOC_Os01g19580, LOC_Os01g19610, LOC_Os01g19780, LOC_Os01g19840, LOC_Os01g19894, LOC_Os01g19970, LOC_Os01g20000, LOC_Os01g20030, LOC_Os01g20140, LOC_Os01g20190, LOC_Os01g20710, LOC_Os01g20720, LOC_Os01g20800, LOC_Os01g20850, LOC_Os01g20860, LOC_Os01g20894, LOC_Os01g20920, LOC_Os01g21110, LOC_Os01g21135, LOC_Os01g21200, LOC_Os01g21260, LOC_Os01g21270, LOC_Os01g21290,
LOC_Os01g21380, LOC_Os01g21400, LOC_Os01g21490, LOC_Os01g21510, LOC_Os01g21560, LOC_Os01g21585, LOC_Os01g21590, LOC_Os01g21620, LOC_Os01g21680, LOC_Os01g21700, LOC_Os01g21750, LOC_Os01g21780, LOC_Os01g21800, LOC_Os01g21810, LOC_Os01g21860, LOC_Os01g21920, LOC_Os01g21940, LOC_Os01g21980, LOC_Os01g21990, LOC_Os01g22080, LOC_Os01g22090, LOC_Os01g22100, LOC_Os01g22150, LOC_Os01g22190, LOC_Os01g22209,
LOC_Os01g22390, LOC_Os01g22430, LOC_Os01g22440, LOC_Os01g22490, LOC_Os01g22500, LOC_Os01g22560, LOC_Os01g22570, LOC_Os01g22600, LOC_Os01g22630, LOC_Os01g22650, LOC_Os01g22660, LOC_Os01g22720, LOC_Os01g22740, LOC_Os01g22810, LOC_Os01g22990, LOC_Os01g23010, LOC_Os01g23060, LOC_Os01g23130, LOC_Os01g23144, LOC_Os01g23180, LOC_Os01g23210, LOC_Os01g23239, LOC_Os01g23290, LOC_Os01g23330, LOC_Os01g23380,
LOC_Os01g23390, LOC_Os01g23460, LOC_Os01g23480, LOC_Os01g23600, LOC_Os01g23640, LOC_Os01g23650, LOC_Os01g23660, LOC_Os01g23770, LOC_Os01g23790, LOC_Os01g23820, LOC_Os01g23900, LOC_Os01g23920, LOC_Os01g23970, LOC_Os01g24070, LOC_Os01g24110, LOC_Os01g24120, LOC_Os01g24190, LOC_Os01g24210, LOC_Os01g24240, LOC_Os01g24260, LOC_Os01g24280, LOC_Os01g24350, LOC_Os01g24420, LOC_Os01g24480, LOC_Os01g24530,
LOC_Os01g24590, LOC_Os01g24600, LOC_Os01g24650, LOC_Os01g24690, LOC_Os01g24720, LOC_Os01g24750, LOC_Os01g24760, LOC_Os01g24770, LOC_Os01g24790, LOC_Os01g24930, LOC_Os01g25080, LOC_Os01g25130, LOC_Os01g25189, LOC_Os01g25210, LOC_Os01g25230, LOC_Os01g25240, LOC_Os01g25260, LOC_Os01g25270, LOC_Os01g25520, LOC_Os01g25540, LOC_Os01g25580, LOC_Os01g25600, LOC_Os01g25610, LOC_Os01g25630, LOC_Os01g25640,
LOC_Os01g25650, LOC_Os01g25660, LOC_Os01g25700, LOC_Os01g25839, LOC_Os01g25890, LOC_Os01g25920, LOC_Os01g26039, LOC_Os01g26060, LOC_Os01g26100, LOC_Os01g26130, LOC_Os01g26280, LOC_Os01g26400, LOC_Os01g26930, LOC_Os01g26950, LOC_Os01g27000, LOC_Os01g27020, LOC_Os01g27040, LOC_Os01g27060, LOC_Os01g27080, LOC_Os01g27160, LOC_Os01g27190, LOC_Os01g27320, LOC_Os01g27360, LOC_Os01g27510, LOC_Os01g27670,
LOC_Os01g27710, LOC_Os01g27790, LOC_Os01g27820, LOC_Os01g27850, LOC_Os01g27880, LOC_Os01g27890, LOC_Os01g27910, LOC_Os01g27960, LOC_Os01g28050, LOC_Os01g28134, LOC_Os01g28170, LOC_Os01g28184, LOC_Os01g28200, LOC_Os01g28290, LOC_Os01g28350, LOC_Os01g28370, LOC_Os01g28410, LOC_Os01g28490, LOC_Os01g28580, LOC_Os01g28650, LOC_Os01g28710, LOC_Os01g28720, LOC_Os01g28870, LOC_Os01g28970, LOC_Os01g28980,
LOC_Os01g29150, LOC_Os01g29210, LOC_Os01g29390, LOC_Os01g29590, LOC_Os01g29710, LOC_Os01g29820, LOC_Os01g29830, LOC_Os01g31170, LOC_Os01g31190, LOC_Os01g31310, LOC_Os01g31480, LOC_Os01g31560, LOC_Os01g31590, LOC_Os01g31629, LOC_Os01g31760, LOC_Os01g31780, LOC_Os01g31810, LOC_Os01g31820, LOC_Os01g31830, LOC_Os01g31870, LOC_Os01g31890, LOC_Os01g31920, LOC_Os01g32000, LOC_Os01g32090, LOC_Os01g32130,
LOC_Os01g32170, LOC_Os01g32259, LOC_Os01g32410, LOC_Os01g32550, LOC_Os01g32560, LOC_Os01g32710, LOC_Os01g32810, LOC_Os01g32890, LOC_Os01g32920, LOC_Os01g32940, LOC_Os01g32950, LOC_Os01g32964, LOC_Os01g32980, LOC_Os01g32990, LOC_Os01g33050, LOC_Os01g33090, LOC_Os01g33142, LOC_Os01g33360, LOC_Os01g33410, LOC_Os01g33450, LOC_Os01g33480, LOC_Os01g33500, LOC_Os01g33630, LOC_Os01g33784, LOC_Os01g33830,
LOC_Os01g33900, LOC_Os01g33940, LOC_Os01g33980, LOC_Os01g34010, LOC_Os01g34030, LOC_Os01g34040, LOC_Os01g34060, LOC_Os01g34090, LOC_Os01g34110, LOC_Os01g34130, LOC_Os01g34180, LOC_Os01g34200, LOC_Os01g34230, LOC_Os01g34260, LOC_Os01g34330, LOC_Os01g34390, LOC_Os01g34410, LOC_Os01g34420, LOC_Os01g34460, LOC_Os01g34470, LOC_Os01g34480, LOC_Os01g34490, LOC_Os01g34500, LOC_Os01g34520, LOC_Os01g34530,
LOC_Os01g34600, LOC_Os01g34610, LOC_Os01g34614, LOC_Os01g34670, LOC_Os01g34810, LOC_Os01g34900, LOC_Os01g34910, LOC_Os01g34970, LOC_Os01g34990, LOC_Os01g35110, LOC_Os01g35149, LOC_Os01g35170, LOC_Os01g35270, LOC_Os01g35310, LOC_Os01g35370, LOC_Os01g35430, LOC_Os01g35480, LOC_Os01g35530, LOC_Os01g35580, LOC_Os01g35590, LOC_Os01g35740, LOC_Os01g35760, LOC_Os01g35780, LOC_Os01g35789, LOC_Os01g35830,
LOC_Os01g35840, LOC_Os01g35850, LOC_Os01g35860, LOC_Os01g35880, LOC_Os01g35910, LOC_Os01g35950, LOC_Os01g35990, LOC_Os01g36060, LOC_Os01g36090, LOC_Os01g36100, LOC_Os01g36110, LOC_Os01g36120, LOC_Os01g36130, LOC_Os01g36220, LOC_Os01g36229, LOC_Os01g36340, LOC_Os01g36380, LOC_Os01g36390, LOC_Os01g36410, LOC_Os01g36460, LOC_Os01g36540, LOC_Os01g36600, LOC_Os01g36610, LOC_Os01g36620, LOC_Os01g36630,
LOC_Os01g36690, LOC_Os01g36720, LOC_Os01g36772, LOC_Os01g36790, LOC_Os01g36840, LOC_Os01g36860, LOC_Os01g36870, LOC_Os01g36930, LOC_Os01g36940, LOC_Os01g36970, LOC_Os01g37040, LOC_Os01g37070, LOC_Os01g37090, LOC_Os01g37180, LOC_Os01g37200, LOC_Os01g37220, LOC_Os01g37260, LOC_Os01g37310, LOC_Os01g37340, LOC_Os01g37350, LOC_Os01g37370, LOC_Os01g37380, LOC_Os01g37390, LOC_Os01g37410, LOC_Os01g37510,
LOC_Os01g37550, LOC_Os01g37600, LOC_Os01g37610, LOC_Os01g37790, LOC_Os01g37800, LOC_Os01g37810, LOC_Os01g37832, LOC_Os01g37842, LOC_Os01g37850, LOC_Os01g37880, LOC_Os01g37900, LOC_Os01g37920, LOC_Os01g37950, LOC_Os01g37970, LOC_Os01g38030, LOC_Os01g38040, LOC_Os01g38090, LOC_Os01g38180, LOC_Os01g38290, LOC_Os01g38310, LOC_Os01g38340, LOC_Os01g38440, LOC_Os01g38450, LOC_Os01g38550, LOC_Os01g38580,
LOC_Os01g38590, LOC_Os01g38660, LOC_Os01g38700, LOC_Os01g38860, LOC_Os01g38890, LOC_Os01g38950, LOC_Os01g38960, LOC_Os01g38970, LOC_Os01g39040, LOC_Os01g39060, LOC_Os01g39070, LOC_Os01g39080, LOC_Os01g39100, LOC_Os01g39120, LOC_Os01g39134, LOC_Os01g39136, LOC_Os01g39150, LOC_Os01g39220, LOC_Os01g39270, LOC_Os01g39280, LOC_Os01g39320, LOC_Os01g39340, LOC_Os01g39350, LOC_Os01g39464, LOC_Os01g39540,
LOC_Os01g39590, LOC_Os01g39670, LOC_Os01g39700, LOC_Os01g39760, LOC_Os01g39780, LOC_Os01g39870, LOC_Os01g39910, LOC_Os01g39950, LOC_Os01g39960, LOC_Os01g40000, LOC_Os01g40030, LOC_Os01g40050, LOC_Os01g40070, LOC_Os01g40080, LOC_Os01g40240, LOC_Os01g40250, LOC_Os01g40320, LOC_Os01g40390, LOC_Os01g40400, LOC_Os01g40410, LOC_Os01g40470, LOC_Os01g40499, LOC_Os01g40520, LOC_Os01g40540, LOC_Os01g40560,
LOC_Os01g40570, LOC_Os01g40610, LOC_Os01g40620, LOC_Os01g40640, LOC_Os01g40650, LOC_Os01g40680, LOC_Os01g40690, LOC_Os01g40720, LOC_Os01g40810, LOC_Os01g40820, LOC_Os01g40830, LOC_Os01g40940, LOC_Os01g40980, LOC_Os01g41020, LOC_Os01g41040, LOC_Os01g41110, LOC_Os01g41210, LOC_Os01g41250, LOC_Os01g41280, LOC_Os01g41290, LOC_Os01g41300, LOC_Os01g41340, LOC_Os01g41400, LOC_Os01g41410, LOC_Os01g41550,
LOC_Os01g41600, LOC_Os01g41700, LOC_Os01g41720, LOC_Os01g41740, LOC_Os01g41760, LOC_Os01g41790, LOC_Os01g41920, LOC_Os01g41960, LOC_Os01g41970, LOC_Os01g42020, LOC_Os01g42024, LOC_Os01g42040, LOC_Os01g42120, LOC_Os01g42130, LOC_Os01g42140, LOC_Os01g42210, LOC_Os01g42220, LOC_Os01g42280, LOC_Os01g42320, LOC_Os01g42370, LOC_Os01g42400, LOC_Os01g42420, LOC_Os01g42440, LOC_Os01g42470, LOC_Os01g42480,
LOC_Os01g42490, LOC_Os01g42510, LOC_Os01g42540, LOC_Os01g42550, LOC_Os01g42600, LOC_Os01g42630, LOC_Os01g42640, LOC_Os01g42660, LOC_Os01g42800, LOC_Os01g42810, LOC_Os01g42870, LOC_Os01g42909, LOC_Os01g42934, LOC_Os01g42950, LOC_Os01g42960, LOC_Os01g42980, LOC_Os01g42990, LOC_Os01g43050, LOC_Os01g43060, LOC_Os01g43100, LOC_Os01g43130, LOC_Os01g43170, LOC_Os01g43200, LOC_Os01g43250, LOC_Os01g43260,
LOC_Os01g43300, LOC_Os01g43360, LOC_Os01g43370, LOC_Os01g43372, LOC_Os01g43390, LOC_Os01g43400, LOC_Os01g43440, LOC_Os01g43450, LOC_Os01g43470, LOC_Os01g43500, LOC_Os01g43510, LOC_Os01g43520, LOC_Os01g43560, LOC_Os01g43570, LOC_Os01g43600, LOC_Os01g43630, LOC_Os01g43790, LOC_Os01g43860, LOC_Os01g43880, LOC_Os01g43890, LOC_Os01g44000, LOC_Os01g44110, LOC_Os01g44160, LOC_Os01g44170, LOC_Os01g44180,
LOC_Os01g44250, LOC_Os01g44270, LOC_Os01g44310, LOC_Os01g44320, LOC_Os01g44370, LOC_Os01g45020, LOC_Os01g45040, LOC_Os01g45050, LOC_Os01g45060, LOC_Os01g45090, LOC_Os01g45120, LOC_Os01g45130, LOC_Os01g45150, LOC_Os01g45220, LOC_Os01g45260, LOC_Os01g45290, LOC_Os01g45350, LOC_Os01g45390, LOC_Os01g45410, LOC_Os01g45460, LOC_Os01g45530, LOC_Os01g45630, LOC_Os01g45640, LOC_Os01g45659, LOC_Os01g45770,
LOC_Os01g45780, LOC_Os01g45850, LOC_Os01g45900, LOC_Os01g45940, LOC_Os01g45990, LOC_Os01g46040, LOC_Os01g46050, LOC_Os01g46090, LOC_Os01g46110, LOC_Os01g46200, LOC_Os01g46210, LOC_Os01g46250, LOC_Os01g46300, LOC_Os01g46440, LOC_Os01g46554, LOC_Os01g46620, LOC_Os01g46650, LOC_Os01g46680, LOC_Os01g46700, LOC_Os01g46710, LOC_Os01g46720, LOC_Os01g46780, LOC_Os01g46800, LOC_Os01g46830, LOC_Os01g46870,
LOC_Os01g46890, LOC_Os01g46900, LOC_Os01g46920, LOC_Os01g46940, LOC_Os01g47020, LOC_Os01g47100, LOC_Os01g47170, LOC_Os01g47190, LOC_Os01g47250, LOC_Os01g47270, LOC_Os01g47290, LOC_Os01g47300, LOC_Os01g47360, LOC_Os01g47480, LOC_Os01g47500, LOC_Os01g47570, LOC_Os01g47610, LOC_Os01g47620, LOC_Os01g47630, LOC_Os01g47650, LOC_Os01g47660, LOC_Os01g47670, LOC_Os01g47690, LOC_Os01g47710, LOC_Os01g47780,
LOC_Os01g47910, LOC_Os01g47980, LOC_Os01g48010, LOC_Os01g48070, LOC_Os01g48100, LOC_Os01g48140, LOC_Os01g48150, LOC_Os01g48170, LOC_Os01g48210, LOC_Os01g48220, LOC_Os01g48260, LOC_Os01g48290, LOC_Os01g48339, LOC_Os01g48400, LOC_Os01g48446, LOC_Os01g48470, LOC_Os01g48480, LOC_Os01g48650, LOC_Os01g48780, LOC_Os01g48810, LOC_Os01g48950, LOC_Os01g48990, LOC_Os01g49010, LOC_Os01g49060, LOC_Os01g49070,
LOC_Os01g49110, LOC_Os01g49150, LOC_Os01g49154, LOC_Os01g49180, LOC_Os01g49190, LOC_Os01g49210, LOC_Os01g49270, LOC_Os01g49290, LOC_Os01g49330, LOC_Os01g49420, LOC_Os01g49460, LOC_Os01g49670, LOC_Os01g49680, LOC_Os01g49760, LOC_Os01g49770, LOC_Os01g49780, LOC_Os01g49790, LOC_Os01g49810, LOC_Os01g49900, LOC_Os01g49960, LOC_Os01g49980, LOC_Os01g50000, LOC_Os01g50040, LOC_Os01g50100, LOC_Os01g50110,
LOC_Os01g50140, LOC_Os01g50370, LOC_Os01g50430, LOC_Os01g50560, LOC_Os01g50730, LOC_Os01g50740, LOC_Os01g50880, LOC_Os01g50960, LOC_Os01g50970, LOC_Os01g51080, LOC_Os01g51110, LOC_Os01g51190, LOC_Os01g51230, LOC_Os01g51290, LOC_Os01g51320, LOC_Os01g51390, LOC_Os01g51450, LOC_Os01g51480, LOC_Os01g51590, LOC_Os01g51620, LOC_Os01g51634, LOC_Os01g51650, LOC_Os01g51660, LOC_Os01g51690, LOC_Os01g51700,
LOC_Os01g51730, LOC_Os01g51770, LOC_Os01g51890, LOC_Os01g51970, LOC_Os01g52020, LOC_Os01g52060, LOC_Os01g52080, LOC_Os01g52090, LOC_Os01g52260, LOC_Os01g52390, LOC_Os01g52410, LOC_Os01g52420, LOC_Os01g52440, LOC_Os01g52450, LOC_Os01g52590, LOC_Os01g52670, LOC_Os01g52710, LOC_Os01g52740, LOC_Os01g52810, LOC_Os01g52820, LOC_Os01g52880, LOC_Os01g52910, LOC_Os01g52950, LOC_Os01g52970, LOC_Os01g53060,
LOC_Os01g53070, LOC_Os01g53100, LOC_Os01g53140, LOC_Os01g53170, LOC_Os01g53180, LOC_Os01g53190, LOC_Os01g53220, LOC_Os01g53230, LOC_Os01g53240, LOC_Os01g53250, LOC_Os01g53280, LOC_Os01g53294, LOC_Os01g53340, LOC_Os01g53360, LOC_Os01g53370, LOC_Os01g53440, LOC_Os01g53470, LOC_Os01g53500, LOC_Os01g53590, LOC_Os01g53610, LOC_Os01g53630, LOC_Os01g53650, LOC_Os01g53720, LOC_Os01g53760, LOC_Os01g53810,
LOC_Os01g53820, LOC_Os01g53830, LOC_Os01g53840, LOC_Os01g53850, LOC_Os01g53860, LOC_Os01g53870, LOC_Os01g53940, LOC_Os01g54000, LOC_Os01g54020, LOC_Os01g54030, LOC_Os01g54190, LOC_Os01g54230, LOC_Os01g54340, LOC_Os01g54360, LOC_Os01g54370, LOC_Os01g54380, LOC_Os01g54390, LOC_Os01g54450, LOC_Os01g54540, LOC_Os01g54630, LOC_Os01g54660, LOC_Os01g54714, LOC_Os01g54750, LOC_Os01g54770, LOC_Os01g54784,
LOC_Os01g54800, LOC_Os01g54850, LOC_Os01g54890, LOC_Os01g54900, LOC_Os01g54910, LOC_Os01g54990, LOC_Os01g55020, LOC_Os01g55060, LOC_Os01g55094, LOC_Os01g55120, LOC_Os01g55220, LOC_Os01g55250, LOC_Os01g55270, LOC_Os01g55290, LOC_Os01g55410, LOC_Os01g55440, LOC_Os01g55480, LOC_Os01g55510, LOC_Os01g55620, LOC_Os01g55650, LOC_Os01g55660, LOC_Os01g55670, LOC_Os01g55720, LOC_Os01g55730, LOC_Os01g55740,
LOC_Os01g55799, LOC_Os01g55830, LOC_Os01g55850, LOC_Os01g55870, LOC_Os01g55890, LOC_Os01g55900, LOC_Os01g55960, LOC_Os01g56020, LOC_Os01g56070, LOC_Os01g56090, LOC_Os01g56100, LOC_Os01g56110, LOC_Os01g56120, LOC_Os01g56130, LOC_Os01g56140, LOC_Os01g56235, LOC_Os01g56480, LOC_Os01g56590, LOC_Os01g56630, LOC_Os01g56670, LOC_Os01g56680, LOC_Os01g56720, LOC_Os01g56750, LOC_Os01g56810, LOC_Os01g56860,
LOC_Os01g56870, LOC_Os01g56969, LOC_Os01g56990, LOC_Os01g57082, LOC_Os01g57110, LOC_Os01g57150, LOC_Os01g57294, LOC_Os01g57310, LOC_Os01g57324, LOC_Os01g57370, LOC_Os01g57410, LOC_Os01g57450, LOC_Os01g57480, LOC_Os01g57510, LOC_Os01g57540, LOC_Os01g57620, LOC_Os01g57630, LOC_Os01g57660, LOC_Os01g57790, LOC_Os01g57800, LOC_Os01g57900, LOC_Os01g57910, LOC_Os01g58080, LOC_Os01g58160, LOC_Os01g58230,
LOC_Os01g58350, LOC_Os01g58390, LOC_Os01g58400, LOC_Os01g58500, LOC_Os01g58510, LOC_Os01g58610, LOC_Os01g58650, LOC_Os01g58700, LOC_Os01g58740, LOC_Os01g58750, LOC_Os01g58754, LOC_Os01g58770, LOC_Os01g58780, LOC_Os01g58850, LOC_Os01g58870, LOC_Os01g58880, LOC_Os01g58890, LOC_Os01g58980, LOC_Os01g58990, LOC_Os01g59009, LOC_Os01g59030, LOC_Os01g59050, LOC_Os01g59060, LOC_Os01g59070, LOC_Os01g59090,
LOC_Os01g59110, LOC_Os01g59130, LOC_Os01g59240, LOC_Os01g59265, LOC_Os01g59310, LOC_Os01g59320, LOC_Os01g59340, LOC_Os01g59370, LOC_Os01g59390, LOC_Os01g59440, LOC_Os01g59480, LOC_Os01g59510, LOC_Os01g59520, LOC_Os01g59610, LOC_Os01g59630, LOC_Os01g59680, LOC_Os01g59730, LOC_Os01g59750, LOC_Os01g59770, LOC_Os01g59890, LOC_Os01g59940, LOC_Os01g59950, LOC_Os01g59970, LOC_Os01g59990, LOC_Os01g60000,
LOC_Os01g60020, LOC_Os01g60050, LOC_Os01g60090, LOC_Os01g60100, LOC_Os01g60150, LOC_Os01g60170, LOC_Os01g60180, LOC_Os01g60190, LOC_Os01g60389, LOC_Os01g60430, LOC_Os01g60480, LOC_Os01g60500, LOC_Os01g60510, LOC_Os01g60650, LOC_Os01g60660, LOC_Os01g60670, LOC_Os01g60750, LOC_Os01g60760, LOC_Os01g60790, LOC_Os01g60800, LOC_Os01g60890, LOC_Os01g60920, LOC_Os01g61000, LOC_Os01g61044, LOC_Os01g61170,
LOC_Os01g61210, LOC_Os01g61220, LOC_Os01g61250, LOC_Os01g61260, LOC_Os01g61300, LOC_Os01g61310, LOC_Os01g61320, LOC_Os01g61335, LOC_Os01g61350, LOC_Os01g61450, LOC_Os01g61520, LOC_Os01g61530, LOC_Os01g61540, LOC_Os01g61550, LOC_Os01g61630, LOC_Os01g61660, LOC_Os01g61680, LOC_Os01g61690, LOC_Os01g61810, LOC_Os01g61814, LOC_Os01g61830, LOC_Os01g61870, LOC_Os01g61940, LOC_Os01g61970, LOC_Os01g62020,
LOC_Os01g62040, LOC_Os01g62090, LOC_Os01g62120, LOC_Os01g62140, LOC_Os01g62180, LOC_Os01g62210, LOC_Os01g62260, LOC_Os01g62290, LOC_Os01g62320, LOC_Os01g62360, LOC_Os01g62450, LOC_Os01g62480, LOC_Os01g62500, LOC_Os01g62560, LOC_Os01g62584, LOC_Os01g62620, LOC_Os01g62640, LOC_Os01g62670, LOC_Os01g62680, LOC_Os01g62690, LOC_Os01g62730, LOC_Os01g62740, LOC_Os01g62770, LOC_Os01g62820, LOC_Os01g62900,
LOC_Os01g62910, LOC_Os01g62945, LOC_Os01g63080, LOC_Os01g63090, LOC_Os01g63160, LOC_Os01g63260, LOC_Os01g63310, LOC_Os01g63330, LOC_Os01g63510, LOC_Os01g63530, LOC_Os01g63570, LOC_Os01g63710, LOC_Os01g63720, LOC_Os01g63750, LOC_Os01g63840, LOC_Os01g63910, LOC_Os01g63950, LOC_Os01g64010, LOC_Os01g64030, LOC_Os01g64060, LOC_Os01g64090, LOC_Os01g64130, LOC_Os01g64230, LOC_Os01g64256, LOC_Os01g64290,
LOC_Os01g64360, LOC_Os01g64380, LOC_Os01g64530, LOC_Os01g64540, LOC_Os01g64550, LOC_Os01g64570, LOC_Os01g64600, LOC_Os01g64680, LOC_Os01g64690, LOC_Os01g64710, LOC_Os01g64790, LOC_Os01g64800, LOC_Os01g64870, LOC_Os01g64900, LOC_Os01g64920, LOC_Os01g64970, LOC_Os01g64980, LOC_Os01g65000, LOC_Os01g65090, LOC_Os01g65140, LOC_Os01g65150, LOC_Os01g65260, LOC_Os01g65300, LOC_Os01g65320, LOC_Os01g65330,
LOC_Os01g65340, LOC_Os01g65350, LOC_Os01g65370, LOC_Os01g65400, LOC_Os01g65460, LOC_Os01g65600, LOC_Os01g65730, LOC_Os01g65750, LOC_Os01g65760, LOC_Os01g65810, LOC_Os01g65820, LOC_Os01g65840, LOC_Os01g65940, LOC_Os01g65970, LOC_Os01g66000, LOC_Os01g66020, LOC_Os01g66160, LOC_Os01g66190, LOC_Os01g66200, LOC_Os01g66230, LOC_Os01g66240, LOC_Os01g66260, LOC_Os01g66340, LOC_Os01g66360, LOC_Os01g66520,
LOC_Os01g66560, LOC_Os01g66570, LOC_Os01g66620, LOC_Os01g66800, LOC_Os01g66810, LOC_Os01g66850, LOC_Os01g66890, LOC_Os01g67110, LOC_Os01g67134, LOC_Os01g67160, LOC_Os01g67170, LOC_Os01g67180, LOC_Os01g67210, LOC_Os01g67220, LOC_Os01g67314, LOC_Os01g67350, LOC_Os01g67360, LOC_Os01g67420, LOC_Os01g67430, LOC_Os01g67440, LOC_Os01g67450, LOC_Os01g67480, LOC_Os01g67500, LOC_Os01g67530, LOC_Os01g67550,
LOC_Os01g67560, LOC_Os01g67570, LOC_Os01g67620, LOC_Os01g67640, LOC_Os01g67670, LOC_Os01g67700, LOC_Os01g67720, LOC_Os01g67730, LOC_Os01g67750, LOC_Os01g67890, LOC_Os01g67900, LOC_Os01g67910, LOC_Os01g67930, LOC_Os01g67940, LOC_Os01g67950, LOC_Os01g68080, LOC_Os01g68120, LOC_Os01g68179, LOC_Os01g68210, LOC_Os01g68230, LOC_Os01g68240, LOC_Os01g68260, LOC_Os01g68310, LOC_Os01g68320, LOC_Os01g68330,
LOC_Os01g68350, LOC_Os01g68370, LOC_Os01g68390, LOC_Os01g68400, LOC_Os01g68420, LOC_Os01g68440, LOC_Os01g68450, LOC_Os01g68524, LOC_Os01g68540, LOC_Os01g68545, LOC_Os01g68670, LOC_Os01g68700, LOC_Os01g68710, LOC_Os01g68800, LOC_Os01g68810, LOC_Os01g68860, LOC_Os01g68900, LOC_Os01g68920, LOC_Os01g68960, LOC_Os01g68970, LOC_Os01g69020, LOC_Os01g69060, LOC_Os01g69080, LOC_Os01g69090, LOC_Os01g69140,
LOC_Os01g69150, LOC_Os01g69190, LOC_Os01g69200, LOC_Os01g69210, LOC_Os01g69240, LOC_Os01g69270, LOC_Os01g69890, LOC_Os01g69930, LOC_Os01g69980, LOC_Os01g69990, LOC_Os01g70050, LOC_Os01g70080, LOC_Os01g70090, LOC_Os01g70120, LOC_Os01g70130, LOC_Os01g70150, LOC_Os01g70170, LOC_Os01g70190, LOC_Os01g70310, LOC_Os01g70320, LOC_Os01g70330, LOC_Os01g70370, LOC_Os01g70430, LOC_Os01g70525, LOC_Os01g70590
